Organism: Stutzerimonas degradans. Proteins placed by automatic annotation (unreviewed entries).

Sub-pathway: GDP-alpha-D-mannose from alpha-D-mannose 1-phosphate (GTP route)
Step 1 of 1: mannose-1-phosphate guanylyltransferase (EC 2.7.7.13); mannose-6-phosphate isomerase (EC 5.3.1.8). Genes: CXK95_02465 (A0A8E2U2H3)
  alpha-D-mannose 1-phosphate + GTP + H(+) = GDP-alpha-D-mannose + diphosphate [RHEA:15229]
  D-mannose 6-phosphate = D-fructose 6-phosphate [RHEA:12356]

Pathway: GDP-alpha-D-mannose biosynthesis (nucleotide-sugar biosynthesis) in Stutzerimonas degradans.
